Sulfur metabolism - Crassaminicella profunda
KEGG pathway cprf00920
Organism: Crassaminicella profunda (Prokaryotes > Bacteria > Clostridia > Crassaminicella)
The steps and any description are KEGG's general ones. This genome's genes are matched to them by orthology.
Class: Metabolism > Energy metabolism

Cysteine biosynthesis, serine => cysteine (module M00021, complete in this genome):
Step 1: L-Serine => O-Acetyl-L-serine. L-Serine + Acetyl-CoA <=> O-Acetyl-L-serine + CoA (R00586, EC 2.3.1.30). Catalysed by serine O-acetyltransferase: cysE (K7H06_16665).
Step 2: O-Acetyl-L-serine + Hydrogen sulfide => L-Cysteine. O-Acetyl-L-serine + Hydrogen sulfide <=> L-Cysteine + Acetate (R00897, EC 2.5.1.47). Catalysed by cysteine synthase: cysK (K7H06_06170).

Further reactions:
  Sulfate <=> Adenylyl sulfate. ATP + Sulfate <=> Diphosphate + Adenylyl sulfate (R00529, EC 2.7.7.4). Catalysed by bifunctional enzyme CysN/CysC: cysC (K7H06_13720); sulfate adenylyltransferase subunit 2: K7H06_13715.
  Adenylyl sulfate => 3'-Phosphoadenylyl sulfate. ATP + Adenylyl sulfate <=> ADP + 3'-Phosphoadenylyl sulfate (R00509, EC 2.7.1.25). Catalysed by adenylylsulfate kinase: cysC (K7H06_14940); bifunctional enzyme CysN/CysC: cysC.
  3'-Phosphoadenylyl sulfate => Adenylyl sulfate. 3'-Phosphoadenylyl sulfate + H2O <=> Adenylyl sulfate + Orthophosphate (R00508, EC 3.1.3.7). Catalysed by bifunctional oligoribonuclease and PAP phosphatase NrnA: K7H06_07705.
  L-Homoserine => O-Succinyl-L-homoserine. Succinyl-CoA + L-Homoserine <=> CoA + O-Succinyl-L-homoserine (R01777, EC 2.3.1.46). Catalysed by homoserine O-succinyltransferase/O-acetyltransferase: metA (K7H06_04050).

Other genes on the map:
  K7H06_00865: ABC transporter permease [K15554]
  K7H06_00870: ATP-binding cassette domain-containing protein [K15555; EC 7.6.2.14]
  K7H06_12940: ABC transporter ATP-binding protein [K15555; EC 7.6.2.14]

Modules complete in this genome:
  Cysteine biosynthesis, serine => cysteine (M00021)
